AGORA2 Lachnoanaerobaculum orale DSM 24553: Vitamin B12 metabolism
Organism: Lachnoanaerobaculum orale DSM 24553
25 reactions and 13 genes.
Reactions are grouped by the subsystem they have in other AGORA2 strains.

1. Cobinamide adenyltransferase (CBIAT), EC 2.5.1.17
   ATP + Cobinamide + proton <-> Adenosyl cobinamide + triphosphate(5-)  (cytoplasm)
   Genes: Lachnoanaerobaculum_orale_DSM_24553__.RAST.CDS.1691
   MetaNetX MNXR81868

2. Adenosyl cobinamide kinase (ADOCBIK), EC 2.7.1.156
   Adenosyl cobinamide + ATP -> Adenosyl cobinamide phosphate + ADP + proton  (cytoplasm)
   Genes: Lachnoanaerobaculum_orale_DSM_24553__.RAST.CDS.1182
   MetaNetX MNXR81559

3. Adenosyl cobinamide phosphate guanyltransferase (ACBIPGT), EC 2.7.1.156
   Adenosyl cobinamide phosphate + GTP + proton -> Adenosine-GDP-cobinamide + Diphosphate  (cytoplasm)
   Genes: Lachnoanaerobaculum_orale_DSM_24553__.RAST.CDS.1182
   MetaNetX MNXR356

4. Adenosylcobalamin 5-phosphate synthase (ADOCBLS), EC 3.1.3.73
   Adenosine-GDP-cobinamide + N1-(alpha-D-ribosyl)-5,6-dimethylbenzimidazole -> Adenosylcobalamin + GMP + proton  (cytoplasm)
   Genes: Lachnoanaerobaculum_orale_DSM_24553__.RAST.CDS.1181
   MetaNetX MNXR81563

5. Adenosyl cobinamide kinase (GTP) (ADOCBIK2), EC 2.7.1.156
   Adenosyl cobinamide + GTP -> Adenosyl cobinamide phosphate + GDP + proton  (cytoplasm)
   Genes: Lachnoanaerobaculum_orale_DSM_24553__.RAST.CDS.1182
   MetaNetX MNXR85460

6. precorrin-8X methylmutase (CPC8MM), EC 5.4.1.2
   cobalt-precorrin 8 <-> Cobyrinate  (cytoplasm)
   Genes: Lachnoanaerobaculum_orale_DSM_24553__.RAST.CDS.1176
   MetaNetX MNXR82041

7. Oxygen Independent coproporphyrinogen-III oxidase (CPPPGO2), EC 1.3.99.22
   2 S-Adenosyl-L-methionine + Coproporphyrinogen III -> 2 Carbon dioxide + 2 5-Deoxyadenosine + 2 L-methionine + Protoporphyrinogen IX  (cytoplasm)
   MetaNetX MNXR1273

8. cob(I)yrinic acid a,c-diamide adenosyltransferase (CYRDAAT), EC 2.5.1.17
   ATP + Cob(I)yrinate a,c diamide + proton -> Adenosyl cobyrinate diamide + triphosphate(5-)  (cytoplasm)
   Genes: Lachnoanaerobaculum_orale_DSM_24553__.RAST.CDS.1691
   MetaNetX MNXR82082

9. adenosylcobyric acid synthase (glutamine-hydrolysing) (ADCYRS), EC 6.3.5.10
   Adenosyl cobyrinate diamide + 4 ATP + 4 L-glutamine + 4 Water -> adenosyl-cobyric acid + 4 ADP + 4 L-glutamate + 4 proton + 4 hydrogenphosphate  (cytoplasm)
   Genes: Lachnoanaerobaculum_orale_DSM_24553__.RAST.CDS.1177
   MetaNetX MNXR81554

10. adenosylcobinamide-phosphate synthase (ADCPS1), EC 6.3.1.10
   adenosyl-cobyric acid + 1-Aminopropan-2-ol + ATP -> Adenosyl cobinamide + ADP + proton + hydrogenphosphate  (cytoplasm)
   Genes: Lachnoanaerobaculum_orale_DSM_24553__.RAST.CDS.1180
   MetaNetX MNXR81553

11. adenosylcobinamide-phosphate synthase (ADCPS2), EC 6.3.1.10
   adenosyl-cobyric acid + D-1-Aminopropan-2-ol O-phosphate + ATP -> Adenosyl cobinamide phosphate + ADP + proton + hydrogenphosphate  (cytoplasm)
   Genes: Lachnoanaerobaculum_orale_DSM_24553__.RAST.CDS.1180
   MetaNetX MNXR469

12. precorrin-3B C17-methyltransferase (PC17M), EC 2.1.1.131
   S-Adenosyl-L-methionine + Precorrin 3B -> S-Adenosyl-L-homocysteine + 3 proton + Precorrin 4  (cytoplasm)
   Genes: Lachnoanaerobaculum_orale_DSM_24553__.RAST.CDS.1195
   MetaNetX MNXR4114

13. S adenosyl L methionine precorrin 1 C methyltransferase (P1CM)
   S-Adenosyl-L-methionine + Precorrin 1 <-> S-Adenosyl-L-homocysteine + dihydrosirohydrochlorin  (cytoplasm)
   Genes: Lachnoanaerobaculum_orale_DSM_24553__.RAST.CDS.2142
   MetaNetX MNXR6043

14. S adenosyl L methionine uroporphyrinogen III C methyltransferase (UPP3MT3)
   S-Adenosyl-L-methionine + Uroporphyrinogen III <-> S-Adenosyl-L-homocysteine + proton + Precorrin 1  (cytoplasm)
   Genes: Lachnoanaerobaculum_orale_DSM_24553__.RAST.CDS.2142
   MetaNetX MNXR5475

15. precorrin-2 C20-methyltransferase (PC20M), EC 2.1.1.130
   S-Adenosyl-L-methionine + dihydrosirohydrochlorin -> S-Adenosyl-L-homocysteine + proton + Precorrin 3 A  (cytoplasm)
   Genes: Lachnoanaerobaculum_orale_DSM_24553__.RAST.CDS.1196
   MetaNetX MNXR4115

16. sirohydrochlorin dehydrogenase (NAD) (SHCHD2), EC 1.3.1.76, 2.1.1.107
   dihydrosirohydrochlorin + Nicotinamide adenine dinucleotide -> proton + Nicotinamide adenine dinucleotide - reduced + sirohydrochlorin  (cytoplasm)
   MetaNetX MNXR69898

17. sirohydrochlorin cobaltochelatase, irreversible (SHCHCC2), EC 4.99.1.3
   Co2+ + sirohydrochlorin -> cobalt-precorrin 2 + proton  (cytoplasm)
   Genes: Lachnoanaerobaculum_orale_DSM_24553__.RAST.CDS.2144
   MetaNetX MNXR85382

18. precorrin-2 C20-methyltransferase (CPC2MT), EC 2.1.1.130
   S-Adenosyl-L-methionine + cobalt-precorrin 2 -> S-Adenosyl-L-homocysteine + cobalt-precorrin 3 + proton  (cytoplasm)
   Genes: Lachnoanaerobaculum_orale_DSM_24553__.RAST.CDS.1196
   MetaNetX MNXR82029

19. precorrin-3B C17-methyltransferase (CPC3MT), EC 2.1.1.131
   S-Adenosyl-L-methionine + cobalt-precorrin 3 -> S-Adenosyl-L-homocysteine + cobalt-precorrin 4  (cytoplasm)
   Genes: Lachnoanaerobaculum_orale_DSM_24553__.RAST.CDS.1195
   MetaNetX MNXR68567

20. precorrin-4 C11-methyltransferase (CPC4MT), EC 2.1.1.133
   S-Adenosyl-L-methionine + cobalt-precorrin 4 -> S-Adenosyl-L-homocysteine + cobalt-precorrin 5 + proton  (cytoplasm)
   Genes: Lachnoanaerobaculum_orale_DSM_24553__.RAST.CDS.1179
   MetaNetX MNXR68568

21. sirohydrochlorin ferrochelatase (SHCHF), EC 2.1.1.107, 1.3.1.76, 4.99.1.4
   Fe2+ + sirohydrochlorin -> 3 proton + Siroheme  (cytoplasm)
   Genes: Lachnoanaerobaculum_orale_DSM_24553__.RAST.CDS.2146 or Lachnoanaerobaculum_orale_DSM_24553__.RAST.CDS.2144
   MetaNetX MNXR69900

22. precorrin-4 C11-methyltransferase (PC11M), EC 2.1.1.133
   S-Adenosyl-L-methionine + Precorrin 4 -> S-Adenosyl-L-homocysteine + proton + Precorrin 5  (cytoplasm)
   Genes: Lachnoanaerobaculum_orale_DSM_24553__.RAST.CDS.1179
   MetaNetX MNXR4113

23. precorrin-8X methylmutase (PC8XM), EC 5.4.1.2
   proton + Precorrin 8 -> Hydrogenobyrinate  (cytoplasm)
   Genes: Lachnoanaerobaculum_orale_DSM_24553__.RAST.CDS.1176
   MetaNetX MNXR83577

24. alpha-ribazole 5-phosphate phosphatase (RZ5PP), EC 3.1.3.-
   N1-(5-Phospho-alpha-D-ribosyl)-5,6-dimethylbenzimidazole + Water -> hydrogenphosphate + N1-(alpha-D-ribosyl)-5,6-dimethylbenzimidazole  (cytoplasm)
   MetaNetX MNXR4671

25. threonine-phosphate decarboxylase (THRPD), EC 4.1.1.81
   proton + L-Threonine O-3-phosphate -> D-1-Aminopropan-2-ol O-phosphate + Carbon dioxide  (cytoplasm)
   Genes: Lachnoanaerobaculum_orale_DSM_24553__.RAST.CDS.1178
   MetaNetX MNXR5061